Gut microbiome atlas model msp_0962: Vitamin B6 metabolism
Organism: unclassified Anaerotruncus (metagenomic species pangenome msp_0962)
4 reactions.
The model file names no subsystems; reactions are grouped by the subsystem or pathway that their identifiers have in BiGG, VMH, KEGG or MetaCyc, so a group may be only a fragment of its pathway.

- ATP + Pyridoxal → ADP + Pyridoxal phosphate in the cytosol. ATP:pyridoxal 5'-phosphotransferase (EC 2.7.1.35), no gene assigned.
- 2-Oxoglutarate + 4-(Phosphonooxy)-threonine ⇌ L-Glutamate + 2-Oxo-3-hydroxy-4-phosphobutanoate in the cytosol. O-Phospho-4-hydroxy-L-threonine:2-oxoglutarate aminotransferase (EC 2.6.1.52), no gene assigned.
- H2O + 4-(Phosphonooxy)-threonine → Phosphate + H+ + 4-Hydroxy-L-threonine in the cytosol. O-Phospho-4-hydroxy-L-threonine phospho-lyase (adding water) (EC 4.2.3.1), no gene assigned.
- 1-deoxy-D-xylulose5-phosphate + 3-Amino-2-oxopropyl phosphate → 2 H2O + Phosphate + 2 H+ + Pyridoxine phosphate in the cytosol. pyridoxine 5'-phosphate synthase (EC 2.6.99.2), no gene assigned.